Organism: Oribacterium sinus F0268. Proteins placed by automatic annotation (unreviewed entries).

Member: glucose-1-phosphate adenylyltransferase (EC 2.7.7.27). Genes: glgC (HMPREF6123_0981, C2KWW2)
  alpha-D-glucose 1-phosphate + ATP + H(+) = ADP-alpha-D-glucose + diphosphate [RHEA:12120]
Other members. Genes: glgB (HMPREF6123_2244, C2L0H5)

Pathway: glycogen biosynthesis (glycan biosynthesis) in Oribacterium sinus F0268.
